L-cysteine biosynthesis in Mycobacterium heckeshornense

Class: Amino-acid biosynthesis. Proteins placed by automatic annotation (unreviewed entries).

Sub-pathway: L-cysteine from L-homocysteine and L-serine
Step 1 of 2: cystathionine beta-synthase (EC 4.2.1.22). Genes: cbs (MHEC_11490, A0A2G8B9M2)
  L-homocysteine + L-serine = L,L-cystathionine + H2O [RHEA:10112]
